Streptomycin biosynthesis - Acidianus sp. HS-5
KEGG pathway acih00521
Organism: Acidianus sp. HS-5 (Prokaryotes > Archaea > Thermoproteota > Acidianus)
The steps and any description are KEGG's general ones. This genome's genes are matched to them by orthology.
Class: Metabolism > Biosynthesis of other secondary metabolites

Streptomycin is an aminocyclitol-aminoglycoside antibiotic produced by Streptomyces griseus. Streptomycin consists of aminocyclitol (streptidine), 6-deoxyhexose (streptose), and N-methyl-L-glucosamine moieties, which are formed by independent biosynthetic pathways. All of the moieties are derived from D-glucose. The streptidine moiety is synthesized via myo-inositol, which is then oxidized at C-1 and transaminated to give scyllo-inosamine. After phosphorylation, the compound is transamidinated by arginine. The same procedure is repeated at the C-3 position. The streptose moiety is made from D-glucose via a dTDP-glucose pathway. The exact biosynthetic route for the N-methyl-L-glucosamine moiety is unknown, though the biosynthetic gene cluster have been proposed.

dTDP-L-Rha biosynthesis, Glc-1P => dTDP-L-Rha (module M00793, complete in this genome):
1. D-Glucose 1-phosphate => dTDP-glucose. dTTP + D-Glucose 1-phosphate <=> Diphosphate + dTDP-glucose (R02328, EC 2.7.7.24). Catalysed by glucose-1-phosphate thymidylyltransferase: HS5_00140, HS5_02750; UDP-N-acetylglucosamine diphosphorylase / glucose-1-phosphate thymidylyltransferase / UDP-N-acetylgalactosamine diphosphorylase / glucosamine-1-phosphate N-acetyltransferase / galactosamine-1-phosphate N-acetyltransferase: HS5_21960.
2. dTDP-glucose => dTDP-4-oxo-6-deoxy-D-glucose. dTDP-glucose <=> dTDP-4-oxo-6-deoxy-D-glucose + H2O (R06513, EC 4.2.1.46). Catalysed by dTDP-glucose 4,6-dehydratase: HS5_02740.
3. dTDP-4-oxo-6-deoxy-D-glucose <=> dTDP-4-dehydro-beta-L-rhamnose (R06514, EC 5.1.3.13). Catalysed by dTDP-4-dehydrorhamnose 3,5-epimerase: HS5_02770.
4. dTDP-4-dehydro-beta-L-rhamnose => dTDP-L-rhamnose. dTDP-L-rhamnose + NADP+ <=> dTDP-4-dehydro-beta-L-rhamnose + NADPH + H+ (R02777, EC 1.1.1.133). Catalysed by dTDP-4-dehydrorhamnose reductase: HS5_02760, HS5_13830.

Further reactions:
- D-Glucose 1-phosphate <=> D-Glucose 6-phosphate (R08639, EC 5.4.2.2). Catalysed by phosphomannomutase / phosphoglucomutase: HS5_20050.
- D-Glucose 6-phosphate <=> 1D-myo-Inositol 3-phosphate (R07324, EC 5.5.1.4). Catalysed by myo-inositol-1-phosphate synthase: HS5_25850, HS5_27680.
- 1D-myo-Inositol 3-phosphate => myo-Inositol. 1D-myo-Inositol 3-phosphate + H2O <=> myo-Inositol + Orthophosphate (R01187, EC 3.1.3.25). Catalysed by myo-inositol-1(or 4)-monophosphatase: HS5_10220.

Compounds on the reference map, across all species:
D-Glucose; D-Glucose 6-phosphate; D-Glucose 1-phosphate; myo-Inositol; Streptomycin; dTDP-4-dehydro-beta-L-rhamnose; 2,4,6/3,5-Pentahydroxycyclohexanone; dTDP-glucose; Streptidine 6-phosphate; Streptomycin 6-phosphate; 1-Amino-1-deoxy-scyllo-inositol; Dihydrostreptomycin 6-phosphate; 1-Amino-1-deoxy-scyllo-inositol 4-phosphate; 1-Guanidino-1-deoxy-scyllo-inositol 4-phosphate; 1D-1-Guanidino-3-amino-1,3-dideoxy-scyllo-inositol; dTDP-L-rhamnose; dTDP-L-dihydrostreptose; 1D-myo-Inositol 3-phosphate; 1-Guanidino-1-deoxy-scyllo-inositol; 1D-1-Guanidino-1-deoxy-3-dehydro-scyllo-inositol; O-(1->4)-alpha-L-Dihydrostreptosyl-streptidine 6-phosphate; NDP-N-methyl-L-glucosamine; N1-Amidinostreptamine 6-phosphate; dTDP-4-oxo-6-deoxy-D-glucose

Modules complete in this genome:
- dTDP-L-Rha biosynthesis, Glc-1P => dTDP-L-Rha (M00793)

Drugs:
- Streptomycin (INN)

Related pathways:
- Polyketide sugar unit biosynthesis
